AGORA2 Peptoniphilus phoceensis SIT15: Pyruvate metabolism
Organism: Peptoniphilus phoceensis SIT15
10 reactions and 9 genes.
Reactions are grouped by the subsystem they have in other AGORA2 strains.

1. acetate kinase, EC 2.7.2.1
   Acetate + ATP <-> Acetyl phosphate + ADP  (cytoplasm)
   Genes: BN3657_RS07245

2. phosphotransacetylase, EC 2.3.1.8
   Acetyl-CoA + hydrogenphosphate <-> Acetyl phosphate + Coenzyme A  (cytoplasm)
   Genes: BN3657_RS02890

3. Alcohol Dehydrogenase (D-Lactaldehyde)
   (R)-lactaldehyde + Nicotinamide adenine dinucleotide -> proton + methylglyoxal + Nicotinamide adenine dinucleotide - reduced  (cytoplasm)
   Genes: BN3657_RS02345 or BN3657_RS02345

4. Aldose Reductase (Methylglyoxal), EC 1.1.1.-
   proton + methylglyoxal + Nicotinamide adenine dinucleotide phosphate - reduced -> hydroxyacetone + Nicotinamide adenine dinucleotide phosphate  (cytoplasm)
   Genes: BN3657_RS02265

5. Lactoylglutathione Lyase, EC 4.4.1.5
   Reduced glutathione + methylglyoxal -> (R)-S-lactoylglutathionate(1-)  (cytoplasm)
   Genes: BN3657_RS07690

6. Hydroxyacylglutathione Hydrolase, EC 3.1.2.6
   Water + (R)-S-lactoylglutathionate(1-) -> Reduced glutathione + proton + D-lactate  (cytoplasm)
   Genes: BN3657_RS00280

7. alcohol dehydrogenase (butanol), EC 1.1.1.-
   butanol + Nicotinamide adenine dinucleotide <-> Butanal + proton + Nicotinamide adenine dinucleotide - reduced  (cytoplasm)
   Genes: BN3657_RS02265

8. Lactaldehyde Dehydrogenase, EC 1.2.1.22
   Water + (S)-lactaldehyde + Nicotinamide adenine dinucleotide -> 2 proton + L-lactate + Nicotinamide adenine dinucleotide - reduced  (cytoplasm)
   Genes: BN3657_RS02445

9. Methylglyoxal Synthase, EC 4.2.3.3
   Dihydroxyacetone phosphate -> methylglyoxal + hydrogenphosphate  (cytoplasm)
   Genes: BN3657_RS03015

10. Pyruvate-flavodoxin oxidoreductase (EC 1.2.7.-), EC 1.2.7.1
   Acetyl-CoA + Carbon dioxide + Reduced ferredoxin <-> Coenzyme A + Oxidized ferredoxin + proton + Pyruvate  (cytoplasm)
   Genes: BN3657_RS05740